Na+-translocating NADH dehydrogenase in SAR86 cluster bacterium

Genome GCA_023703515.1 (Gammaproteobacteria); 6 of 7 orthologous groups present.

- NqrA, Na+-transporting NADH:ubiquinone oxidoreductase, subunit NqrA (COG1726; EC 7.2.1.1): M9B40_02245 (URQ63602.1, 438 aa)
- NqrB, Na+-transporting NADH:ubiquinone oxidoreductase, subunit NqrB (COG1805; EC 7.2.1.1): M9B40_02240 (URQ63601.1, 403 aa)
- NqrC, Na+-transporting NADH:ubiquinone oxidoreductase, subunit NqrC (COG2869; EC 7.2.1.1): M9B40_02235 (URQ63600.1, 243 aa)
- NqrD, Na+-transporting NADH:ubiquinone oxidoreductase, subunit NqrD (COG1347; EC 7.2.1.1): M9B40_02230 (URQ63599.1, 227 aa)
- NqrE, Na+-transporting NADH:ubiquinone oxidoreductase, subunit NqrE (COG2209; EC 7.2.1.1): M9B40_02225 (URQ63598.1, 202 aa)
- NqrF, Na+-transporting NADH:ubiquinone oxidoreductase, subunit NqrF (COG2871; EC 7.2.1.1): M9B40_02220 (URQ63597.1, 407 aa)
Not found in this genome: NqrM (COG2991)
